L-cysteine biosynthesis in Fervidicella metallireducens AeB

Class: Amino-acid biosynthesis. Proteins placed by automatic annotation (unreviewed entries).

Sub-pathway: L-cysteine from L-serine
Step 1 of 2: serine O-acetyltransferase (EC 2.3.1.30). Genes: Q428_05255 (A0A017RWD3)
  L-serine + acetyl-CoA = O-acetyl-L-serine + CoA [RHEA:24560]
Step 2 of 2: cysteine synthase (EC 2.5.1.47). Genes: Q428_05250 (A0A017RY96)
  O-acetyl-L-serine + hydrogen sulfide = L-cysteine + acetate [RHEA:14829]
